# Solute transport > carrier-mediated transport > APC superfamily > NCS-2 family > solute transporter (NAT)

Organism: Cenchrus purpureus
Source: MapMan bin assignment (PLAZA 5.0)

Genes assigned to this bin (24):
GWHGAORA002188 GWHGAORA002383 GWHGAORA007082 GWHGAORA008236 GWHGAORA008517 GWHGAORA014356 GWHGAORA019272 GWHGAORA019826 GWHGAORA020335 GWHGAORA025226 GWHGAORA025269 GWHGAORA030864 GWHGAORA031526 GWHGAORA034957 GWHGAORA036385 GWHGAORA044880 GWHGAORA045506 GWHGAORA048702 GWHGAORA050294 GWHGAORA050348 GWHGAORA050739 GWHGAORA051365 GWHGAORA060700 GWHGAORA064627

Identifier: 24.2.3.3.2
Parent bin: Solute transport > carrier-mediated transport > APC superfamily > NCS-2 family
